Biotin metabolism - Gossypium arboreum (tree cotton)
KEGG pathway gab00780
Organism: Gossypium arboreum (tree cotton) (Eukaryotes > Plants > Eudicots > Mallow family)
Genes are placed on KEGG's reference pathway by orthology. The organism may not use every step.
Class: Metabolism > Metabolism of cofactors and vitamins

Biotin biosynthesis, pimeloyl-ACP/CoA => biotin (module M00123, complete in this genome):
1) Pimeloyl-[acyl-carrier protein] => 8-Amino-7-oxononanoate. Pimeloyl-[acyl-carrier protein] + L-Alanine <=> 8-Amino-7-oxononanoate + Acyl-carrier protein + CO2 (R10124, EC 2.3.1.47). Catalysed by 8-amino-7-oxononanoate synthase: 108483485.
2) New starting compound: Pimeloyl-CoA => 8-Amino-7-oxononanoate. Pimeloyl-CoA + L-Alanine <=> 8-Amino-7-oxononanoate + CoA + CO2 (R03210, EC 2.3.1.47). Catalysed by 8-amino-7-oxononanoate synthase: 108483485.
3) 8-Amino-7-oxononanoate => 7,8-Diaminononanoate. S-Adenosyl-L-methionine + 8-Amino-7-oxononanoate <=> S-Adenosyl-4-methylthio-2-oxobutanoate + 7,8-Diaminononanoate (R03231, EC 2.6.1.62). Catalysed by bifunctional dethiobiotin synthetase / spermidine---8-amino-7-oxononanoate transaminase: 108453715.
4) 7,8-Diaminononanoate => Dethiobiotin. ATP + 7,8-Diaminononanoate + CO2 <=> ADP + Orthophosphate + Dethiobiotin (R03182, EC 6.3.3.3). Catalysed by bifunctional dethiobiotin synthetase / spermidine---8-amino-7-oxononanoate transaminase: 108453715.
5) Dethiobiotin => Biotin. Dethiobiotin + Sulfur donor + 2 S-Adenosyl-L-methionine + 2 e- + 2 H+ <=> Biotin + 2 L-Methionine + 2 5'-Deoxyadenosine (R01078, EC 2.8.1.6). Catalysed by biotin synthase: 108467229.

Pimeloyl-ACP biosynthesis, BioC-BioH pathway, malonyl-ACP => pimeloyl-ACP (module M00572, partly present):
1) Malonyl-[acyl-carrier protein] => Malonyl-[acp] methyl ester. Reaction R09543. No gene is listed for this step.
2) Malonyl-[acp] methyl ester => 3-Ketoglutaryl-[acp] methyl ester. Malonyl-[acp] methyl ester + Malonyl-[acyl-carrier protein] <=> 3-Ketoglutaryl-[acp] methyl ester + CO2 + Acyl-carrier protein (R10115, EC 2.3.1.179). Catalysed by 3-oxoacyl-[acyl-carrier-protein] synthase II: 108453653, 108455058, 108457480, 108464305, 108467710, 108468888, 108473889, 108484080.
3) 3-Ketoglutaryl-[acp] methyl ester => 3-Hydroxyglutaryl-[acp] methyl ester. 3-Ketoglutaryl-[acp] methyl ester + NADPH + H+ <=> 3-Hydroxyglutaryl-[acp] methyl ester + NADP+ (R10116, EC 1.1.1.100). Catalysed by 3-oxoacyl-[acyl-carrier protein] reductase: 108453871, 108472402, 108472719, 108474599, 108476884.
4) 3-Hydroxyglutaryl-[acp] methyl ester => Enoylglutaryl-[acp] methyl ester. 3-Hydroxyglutaryl-[acp] methyl ester <=> Enoylglutaryl-[acp] methyl ester + H2O (R10117, EC 4.2.1.59). Catalysed by 3-hydroxyacyl-[acyl-carrier-protein] dehydratase: 108461370, 108487721.
5) Enoylglutaryl-[acp] methyl ester => Glutaryl-[acp] methyl ester. Enoylglutaryl-[acp] methyl ester + NADPH + H+ <=> Glutaryl-[acp] methyl ester + NADP+ (R10118, EC 1.3.1.10). Catalysed by enoyl-[acyl-carrier protein] reductase I: 108450512, 108467560, 108486972.
6) Glutaryl-[acp] methyl ester => 3-Ketopimeloyl-[acp] methyl ester. Glutaryl-[acp] methyl ester + Malonyl-[acyl-carrier protein] <=> 3-Ketopimeloyl-[acp] methyl ester + CO2 + Acyl-carrier protein (R10119, EC 2.3.1.179). Catalysed by 3-oxoacyl-[acyl-carrier-protein] synthase II: 108453653, 108455058, 108457480, 108464305, 108467710, 108468888, 108473889, 108484080.
7) 3-Ketopimeloyl-[acp] methyl ester => 3-Hydroxypimeloyl-[acp] methyl ester. 3-Ketopimeloyl-[acp] methyl ester + NADPH + H+ <=> 3-Hydroxypimeloyl-[acp] methyl ester + NADP+ (R10120, EC 1.1.1.100). Catalysed by 3-oxoacyl-[acyl-carrier protein] reductase: 108453871, 108472402, 108472719, 108474599, 108476884.
8) 3-Hydroxypimeloyl-[acp] methyl ester => Enoylpimeloyl-[acp] methyl ester. 3-Hydroxypimeloyl-[acp] methyl ester <=> Enoylpimeloyl-[acp] methyl ester + H2O (R10121, EC 4.2.1.59). Catalysed by 3-hydroxyacyl-[acyl-carrier-protein] dehydratase: 108461370, 108487721.
9) Enoylpimeloyl-[acp] methyl ester => Pimeloyl-[acyl-carrier protein] methyl ester. Enoylpimeloyl-[acp] methyl ester + NADPH + H+ <=> Pimeloyl-[acyl-carrier protein] methyl ester + NADP+ (R10122, EC 1.3.1.10). Catalysed by enoyl-[acyl-carrier protein] reductase I: 108450512, 108467560, 108486972.
10) Pimeloyl-[acyl-carrier protein] methyl ester => Pimeloyl-[acyl-carrier protein]. Reaction R09725. No gene is listed for this step.

Further reactions:
  8-Amino-7-(carboxyamino)nonanoate => Dethiobiotin. 8-Amino-7-(carboxyamino)nonanoate + ATP <=> Dethiobiotin + ADP + Orthophosphate (R12934, EC 6.3.3.3). Catalysed by bifunctional dethiobiotin synthetase / spermidine---8-amino-7-oxononanoate transaminase: 108453715.
  8-Amino-7-oxononanoate => 7,8-Diaminononanoate. Spermidine + 8-Amino-7-oxononanoate <=> N-(3-Aminopropyl)-4-aminobutanal + 7,8-Diaminononanoate (R13517, EC 2.6.1.127). Catalysed by bifunctional dethiobiotin synthetase / spermidine---8-amino-7-oxononanoate transaminase: 108453715.
  Biotin => Biotinyl-5'-AMP. ATP + Biotin <=> Diphosphate + Biotinyl-5'-AMP (R01074, EC 6.3.4.10, 6.3.4.11, 6.3.4.15, 6.3.4.9). Catalysed by biotin---protein ligase: 108450088.
  Biotinyl-5'-AMP => Holo-[carboxylase]. Biotinyl-5'-AMP + Apo-[carboxylase] <=> AMP + Holo-[carboxylase] (R05145, EC 6.3.4.10, 6.3.4.11, 6.3.4.15, 6.3.4.9). Catalysed by biotin---protein ligase: 108450088.

Modules complete in this genome:
  Biotin biosynthesis, pimeloyl-ACP/CoA => biotin (M00123)
